One subsystem of EMBL GEMs Gelidibacter mesophilus DSM 14095, a genome-scale metabolic model of Gelidibacter mesophilus DSM 14095: 3 reactions and 5 genes.
The model file names no subsystems; reactions are grouped by the subsystem or pathway that their identifiers have in BiGG, VMH, KEGG or MetaCyc, so a group may be only a fragment of its pathway.

- H2O + (R)-S-Lactoylglutathione → Reduced glutathione + H+ + D-Lactate in the cytosol. Hydroxyacylglutathione hydrolase (EC 3.1.2.6), encoded by WP_027124332.1 or WP_027125254.1.
- Dihydroxyacetone phosphate → Methylglyoxal + Phosphate in the cytosol. Methylglyoxal synthase (EC 4.2.3.3), encoded by WP_027125540.1 (can also be spontaneous).
- H+ + Methylglyoxal + NADPH → Acetol + NADP+ in the cytosol. Aldose reductase (methylglyoxal) (EC 1.1.1.-), encoded by WP_027124871.1 or WP_027125079.1.

Genes: WP_027124871.1, WP_027125079.1, WP_027124332.1, WP_027125254.1, WP_027125540.1

Subsystem: Methylglyoxal Metabolism